Organism: Planococcus salinus. Proteins placed by automatic annotation (unreviewed entries).

Sub-pathway: L-glutamate 5-semialdehyde from L-glutamate
Step 1 of 2: glutamate 5-kinase (EC 2.7.2.11). Genes: proB (EEX84_07945, A0A3M8P872)
  L-glutamate + ATP = L-glutamyl 5-phosphate + ADP [RHEA:14877]
Step 2 of 2: glutamate-5-semialdehyde dehydrogenase (EC 1.2.1.41). Genes: proA (EEX84_07940, A0A3M8P9M2)
  L-glutamate 5-semialdehyde + phosphate + NADP(+) = L-glutamyl 5-phosphate + NADPH + H(+) [RHEA:19541]

Sub-pathway: L-glutamate 5-semialdehyde from L-ornithine
Step 1 of 1: ornithine aminotransferase (EC 2.6.1.13). Genes: rocD (EEX84_09285, A0A3M8P6F7)
  a 2-oxocarboxylate + L-ornithine = L-glutamate 5-semialdehyde + an L-alpha-amino acid [RHEA:13877]

Sub-pathway: L-proline from L-glutamate 5-semialdehyde
Step 1 of 1: pyrroline-5-carboxylate reductase (EC 1.5.1.2). Genes: proC (EEX84_01780, A0A3M8PBM1)
  L-proline + NAD(+) = (S)-1-pyrroline-5-carboxylate + NADH + 2 H(+) [RHEA:14105]
  L-proline + NADP(+) = (S)-1-pyrroline-5-carboxylate + NADPH + 2 H(+) [RHEA:14109]

Pathway: L-proline biosynthesis (amino-acid biosynthesis) in Planococcus salinus.
